EMBL GEMs Hippea alviniae EP5 r: Lysine biosynthesis
Organism: Hippea alviniae EP5 r
3 reactions and 1 gene.
The model file names no subsystems; reactions are grouped by the subsystem or pathway that their identifiers have in BiGG, VMH, KEGG or MetaCyc, so a group may be only a fragment of its pathway.

- Acetyl-CoA + H2O + 2,3,4,5-Tetrahydrodipicolinate -> Coenzyme A + N-Acetyl-L-2-amino-6-oxopimelate in the cytosol. L-2,3,4,5-tetrahydrodipicolinate N2-acetyltransferase (EC 2.3.1.89), no gene assigned.
- L-Glutamate + N-Acetyl-L-2-amino-6-oxopimelate <-> 2-Oxoglutarate + N6-Acetyl-LL-2,6-diaminoheptanedioate in the cytosol. E N-acetyl-L,L-diaminopimelate aminotransferase (EC 2.6.1.-), encoded by WP_022670904.1.
- H2O + N6-Acetyl-LL-2,6-diaminoheptanedioate <-> LL-2,6-Diaminoheptanedioate + Acetate in the cytosol. N-acetyl-L,L-diaminopimelate deacetylase (EC 3.5.1.47), no gene assigned.